One subsystem of EMBL GEMs Aliiroseovarius crassostreae CV919 312, a genome-scale metabolic model of Aliiroseovarius crassostreae CV919 312: 18 reactions and 19 genes.
The model file names no subsystems; reactions are grouped by the subsystem or pathway that their identifiers have in BiGG, VMH, KEGG or MetaCyc, so a group may be only a fragment of its pathway.

reaction | equation | compartment | EC | gene rule | PMID
Enolase | D-Glycerate 2-phosphate <=> H2O + Phosphoenolpyruvate | cytosol | 4.2.1.11 | WP_055189217.1 | -
Pyruvate kinase | ADP + H+ + Phosphoenolpyruvate => ATP + Pyruvate | cytosol | 2.7.1.40 | WP_055187385.1 or WP_055192640.1 | -
Phosphoenolpyruvate synthase | ATP + H2O + Pyruvate => AMP + 2 H+ + Phosphoenolpyruvate + Phosphate | cytosol | 2.7.9.2 | WP_082392520.1 | -
Glucose 6 phosphate isomerase | Beta D glucose 6 phosphate <=> D-Fructose 6-phosphate | cytosol | 5.3.1.9 | WP_055192529.1 | -
Phosphofructokinase | ATP + D-Fructose 6-phosphate => ADP + D-Fructose 1,6-bisphosphate + H+ | cytosol | 2.7.1.11 | WP_055190263.1 | -
Fructose-bisphosphate aldolase | D-Fructose 1,6-bisphosphate <=> Dihydroxyacetone phosphate + Glyceraldehyde 3-phosphate | cytosol | 4.1.2.13 | WP_055192619.1 | -
Triose-phosphate isomerase | Dihydroxyacetone phosphate <=> Glyceraldehyde 3-phosphate | cytosol | 5.3.1.1 | WP_055189154.1 or WP_055192618.1 | -
Glyceraldehyde-3-phosphate dehydrogenase | Glyceraldehyde 3-phosphate + NAD+ + Phosphate <=> 3-Phospho-D-glyceroyl phosphate + H+ + NADH | cytosol | 1.2.1.59 | WP_055189511.1 or WP_055190473.1 or WP_055191316.1 | -
Glyceraldehyde-3-phosphate dehydrogenase (NAD(P)+) (phosphorylating) | 3-Phospho-D-glyceroyl phosphate + H+ + NADPH => Glyceraldehyde 3-phosphate + NADP+ + Phosphate | cytosol | 1.2.1.59 | WP_055189511.1 or WP_055191316.1 | -
Phosphoglycerate kinase | 3-Phospho-D-glycerate + ATP <=> 3-Phospho-D-glyceroyl phosphate + ADP | cytosol | 2.7.2.3 | WP_055192618.1 | -
Fructose-bisphosphatase | D-Fructose 1,6-bisphosphate + H2O => D-Fructose 6-phosphate + Phosphate | cytosol | 3.1.3.11 | WP_055191667.1 | -
Glucose-6-phosphate isomerase | D-Glucose 6-phosphate <=> D-Fructose 6-phosphate | cytosol | 5.3.1.9 | WP_055192529.1 | -
Glycine-cleavage complex | NAD+ + Dihydrolipolprotein => H+ + NADH + Lipoylprotein | cytosol | 1.8.1.4 | WP_055187739.1 | -
PEPCK re | GTP + Oxaloacetate => CO2 + GDP + Phosphoenolpyruvate | cytosol | 4.1.1.32 | WP_055187819.1 | -
Phosphoglycerate mutase | D-Glycerate 2-phosphate <=> 3-Phospho-D-glycerate | cytosol | 5.4.2.12 | K3J57_RS03990 [WP_055190732_1] or WP_055192777.1 | -
Glycogen phosphorylase | Glycogen + Phosphate => D-Glucose 1-phosphate | cytosol | - | WP_055190628.1 | -
Glucose-1-phosphate adenylyltransferase | ATP + D-Glucose 1-phosphate + H+ => ADPglucose + Diphosphate | cytosol | 2.7.7.27 | WP_055187199.1 | -
Glycogen synthase (ADPGlc) | ADPglucose => ADP + Glycogen + H+ | cytosol | 2.4.1.21 | - | -

Genes: WP_055189217.1, WP_055192619.1, WP_055191667.1, WP_055192529.1, WP_055189511.1, WP_055190473.1, WP_055191316.1, WP_055187739.1, WP_055190628.1, WP_055187199.1, WP_055187819.1, WP_055190263.1, WP_055192618.1, K3J57_RS03990, WP_055192777.1, WP_082392520.1, WP_055187385.1, WP_055192640.1, WP_055189154.1

Subsystem: Glycolysis / Gluconeogenesis